O-Antigen nucleotide sugar biosynthesis - Apostichopus japonicus (Japanese sea cucumber)
KEGG pathway ajj00541
Organism: Apostichopus japonicus (Japanese sea cucumber) (Eukaryotes > Animals > other Deuterostomes > Echinoderms)
Genes are placed on KEGG's reference pathway by orthology. The organism may not use every step.
Only part of this genome's gene assignments is listed here.
Class: Metabolism > Glycan biosynthesis and metabolism

[GDP-L-Fuc biosynthesis, GDP-Man => GDP-L-Fuc (module M01016, complete in this genome)]
1) GDP-mannose => GDP-4-dehydro-6-deoxy-D-mannose. GDP-mannose <=> GDP-4-dehydro-6-deoxy-D-mannose + H2O (R00888, EC 4.2.1.47). Catalysed by GDPmannose 4,6-dehydratase: 139961497.
2) GDP-4-dehydro-6-deoxy-D-mannose => GDP-L-fucose. GDP-L-fucose + NADP+ <=> GDP-4-dehydro-6-deoxy-D-mannose + NADPH + H+ (R05692, EC 1.1.1.271). Catalysed by GDP-L-fucose synthase: 139966885.

[CMP-Neu5Ac/Neu5Gc biosynthesis, animals, UDP-GlcNAc => CMP-Neu5Ac => CMP-Neu5Gc (module M00955, partly present)]
1) UDP-N-acetyl-alpha-D-glucosamine => N-Acetyl-D-mannosamine. UDP-N-acetyl-alpha-D-glucosamine + H2O <=> N-Acetyl-D-mannosamine + UDP (R00414, EC 3.2.1.183). Catalysed by bifunctional UDP-N-acetylglucosamine 2-epimerase / N-acetylmannosamine kinase: 139967692.
2) N-Acetyl-D-mannosamine => N-Acetyl-D-mannosamine 6-phosphate. ATP + N-Acetyl-D-mannosamine <=> ADP + N-Acetyl-D-mannosamine 6-phosphate (R02705, EC 2.7.1.60). Catalysed by bifunctional UDP-N-acetylglucosamine 2-epimerase / N-acetylmannosamine kinase: 139967692.
3) N-Acetyl-D-mannosamine 6-phosphate <=> N-Acetylneuraminate 9-phosphate. N-Acetylneuraminate 9-phosphate + Orthophosphate <=> N-Acetyl-D-mannosamine 6-phosphate + Phosphoenolpyruvate + H2O (R04435, EC 2.5.1.56, 2.5.1.57). Catalysed by sialic acid synthase: 139967908.
4) N-Acetylneuraminate 9-phosphate => N-Acetylneuraminate. Reaction R01805.
5) N-Acetylneuraminate <=> CMP-N-acetylneuraminate. CTP + N-Acetylneuraminate <=> Diphosphate + CMP-N-acetylneuraminate (R01117, EC 2.7.7.43). Catalysed by N-acylneuraminate/3-deoxy-D-glycero-D-galacto-nononate cytidylyltransferase: 139959702.
6) CMP-N-acetylneuraminate => CMP-N-glycoloylneuraminate. CMP-N-acetylneuraminate + 2 Ferrocytochrome b5 + Oxygen + 2 H+ <=> CMP-N-glycoloylneuraminate + 2 Ferricytochrome b5 + H2O (R01115, EC 1.14.18.2). Catalysed by CMP-N-acetylneuraminate monooxygenase: 139958976.

[Further reactions]
- UDP-glucose => UDP-glucuronate. UDP-glucose + H2O + 2 NAD+ <=> UDP-glucuronate + 2 NADH + 2 H+ (R00286, EC 1.1.1.22). Catalysed by UDPglucose 6-dehydrogenase: 139978203.
- dTDP-glucose => dTDP-4-oxo-6-deoxy-D-glucose. dTDP-glucose <=> dTDP-4-oxo-6-deoxy-D-glucose + H2O (R06513, EC 4.2.1.46). Catalysed by dTDP-glucose 4,6-dehydratase: 139974662.
- D-Mannose 6-phosphate => 3-Deoxy-D-glycero-D-galacto-non-2-ulopyranosonate 9-phosphate. Phosphoenolpyruvate + D-Mannose 6-phosphate + H2O <=> 3-Deoxy-D-glycero-D-galacto-non-2-ulopyranosonate 9-phosphate + Orthophosphate (R11439, EC 2.5.1.132). Catalysed by sialic acid synthase: 139967908.
- 3-Deoxy-D-glycero-D-galacto-non-2-ulopyranosonate => CMP-3-deoxy-D-glycero-D-galacto-non-2-ulopyranosonate. CTP + 3-Deoxy-D-glycero-D-galacto-non-2-ulopyranosonate <=> Diphosphate + CMP-3-deoxy-D-glycero-D-galacto-non-2-ulopyranosonate (R11441, EC 2.7.7.92). Catalysed by N-acylneuraminate/3-deoxy-D-glycero-D-galacto-nononate cytidylyltransferase: 139959702.
- D-Mannose 1-phosphate <=> GDP-mannose. GTP + D-Mannose 1-phosphate <=> Diphosphate + GDP-mannose (R00885, EC 2.7.7.13). Catalysed by mannose-1-phosphate guanylyltransferase: 139961763, 139964871.
- Ferrocytochrome b5 + N-Acetylneuraminate => Ferricytochrome b5 + N-Glycoloyl-neuraminate. N-Acetylneuraminate + 2 Ferrocytochrome b5 + Oxygen + 2 H+ <=> N-Glycoloyl-neuraminate + 2 Ferricytochrome b5 + H2O (R01803, EC 1.14.18.2). Catalysed by CMP-N-acetylneuraminate monooxygenase: 139958976.
- N-Glycoloyl-neuraminate <=> CMP-N-glycoloylneuraminate. CTP + N-Glycoloyl-neuraminate <=> Diphosphate + CMP-N-glycoloylneuraminate (R04215, EC 2.7.7.43). Catalysed by N-acylneuraminate/3-deoxy-D-glycero-D-galacto-nononate cytidylyltransferase: 139959702.
- Ferricytochrome b5 => Ferrocytochrome b5. NADH + 2 Ferricytochrome b5 <=> NAD+ + 2 Ferrocytochrome b5 + H+ (R00100, EC 1.6.2.2). Catalysed by cytochrome-b5 reductase: 139962907, 139969507, 139976805.
- N-Acetylneuraminate => N-Acetyl-D-mannosamine. N-Acetylneuraminate <=> N-Acetyl-D-mannosamine + Pyruvate (R01811, EC 4.1.3.3). Catalysed by N-acetylneuraminate lyase: 139975836.
- D-Glucose 1-phosphate <=> UDP-glucose. UTP + D-Glucose 1-phosphate <=> Diphosphate + UDP-glucose (R00289, EC 2.7.7.9). Catalysed by UTP--glucose-1-phosphate uridylyltransferase: 139971905.
- N-Acetyl-alpha-D-glucosamine 1-phosphate => UDP-N-acetyl-alpha-D-glucosamine. UTP + N-Acetyl-alpha-D-glucosamine 1-phosphate <=> Diphosphate + UDP-N-acetyl-alpha-D-glucosamine (R00416, EC 2.7.7.23). Catalysed by UDP-N-acetylglucosamine/UDP-N-acetylgalactosamine diphosphorylase: 139983839.

[Modules complete in this genome]
- GDP-L-Fuc biosynthesis, GDP-Man => GDP-L-Fuc (M01016)
